A KEGG organism pathway
Organism: Phascolarctos cinereus (koala) (Eukaryotes > Animals > Mammals > other Metatheria)
Derived from the reference map by orthology, which does not show that the pathway is active here.

## Interactions and regulation (reference wiring, genes placed by orthology)
- beta-D-Fructose 2,6-bisphosphate activates PFKM/PFKL/PFKP.
- beta-D-Fructose 2,6-bisphosphate inhibits FBP1/FBP2.
- HNF4A induces expression of G6PC1/G6PC2/G6PC3 and PCK2/PCK1/110204577 [pckA].
- LEP activates LEPR.
- MAP3K7 activates PRKAA2 group (PRKAA2, PRKAA1, PRKAB2, PRKAB1, PRKAG1, PRKAG3, PRKAG2) by phosphorylation.
- PRKAA2 group inhibits ELAVL1.
- PRKAA2 group activates PFKFB1 group (PFKFB1, PFKFB2, PFKFB3, PFKFB4), EEF2K, PPARGC1A, MLYCD and the complex of TSC1 + TSC2 by phosphorylation.
- PRKAA2 group inhibits CRTC2, GYS2/GYS1, LIPE, HMGCR, ACACB, ACACA, MTOR/RPTOR/AKT1S1, TBC1D1 and CFTR by phosphorylation.
- PRKAA2 group indirectly activates CD36.
- PRKAA2 group indirectly inhibits SREBF1.
- CRTC2 induces expression of PCK2/PCK1/110204577 [pckA] and PPARGC1A.
- EEF2K inhibits EEF2.
- ELAVL1 activates CCND1 and CCNA1/CCNA2/110220000 [CCNA].
- PPARGC1A changes state to PPARGC1A.
- PPARGC1A induces expression of SLC2A4.
- TBC1D1 inhibits RAB2A group (RAB2A, RAB8A, RAB10, RAB11B, RAB14).
- RAB2A group activates SLC2A4.
- SREBF1 induces expression of FASN, ACACA and SCD5/SCD.
- The complex of TSC1 + TSC2 inhibits RHEB.
- RHEB activates MTOR/RPTOR/AKT1S1.
- MTOR/RPTOR/AKT1S1 activates RPS6KB2/RPS6KB1 and PPARG.
- MTOR/RPTOR/AKT1S1 inhibits EIF4EBP1 and ULK1.
- CREB1 group (CREB1, CREB3L3, CREB3, CREB3L4, CREB3L2, CREB3L1, CREB5) binds CRTC2.
- ADIPOQ activates ADIPOR2/ADIPOR1.
- ADIPOR2/ADIPOR1 indirectly activates Calcium cation.
- Calcium cation activates CAMKK2.
- CAMKK2 activates PRKAA2 group by phosphorylation.
- ADRA1A indirectly activates PRKAA2 group.
- The complex of STRADA/STRADB + CAB39/CAB39L + STK11 activates PRKAA2 group by phosphorylation.
- NAD+ activates SIRT1.
- FOXO1/FOXO3 changes state to FOXO1/FOXO3.
- CIDEA inhibits PRKAA2 group.
- Malonyl-CoA inhibits CPT1A/CPT1B/CPT1C.
- IGF1 activates IGF1R.
- IGF1R activates IRS1/IRS4/IRS2.
- IRS1/IRS4/IRS2 activates PIK3CD group (PIK3CD, PIK3CA, PIK3CB, PIK3R3, PIK3R1, PIK3R2).
- PIK3CD group activates Phosphatidylinositol-3,4,5-trisphosphate.
- Phosphatidylinositol-3,4,5-trisphosphate activates PDPK1.
- PDPK1 activates AKT2/AKT1/AKT3 by phosphorylation.
- AKT2/AKT1/AKT3 inhibits the complex of TSC1 + TSC2.
- INS activates INSR.
- INSR activates IRS1/IRS4/IRS2.

## Genes
- HMGCR (110216572): 3-hydroxy-3-methylglutaryl-Coenzyme A reductase [K00021; EC 1.1.1.34]
- SCD5 (110209752): stearoyl-CoA desaturase 5 [K00507; EC 1.14.19.1]
- SCD (110214010): acyl-CoA desaturase isoform X1 [K00507; EC 1.14.19.1]
- FASN (110218312): fatty acid synthase isoform X1 [K00665; EC 2.3.1.85]
- GYS2 (110213885): glycogen [starch] synthase, liver isoform X1 [K00693; EC 2.4.1.11]
- GYS1 (110219774): LOW QUALITY PROTEIN: glycogen [starch] synthase, muscle [K00693; EC 2.4.1.11]
- PFKM (110201468): ATP-dependent 6-phosphofructokinase, muscle type isoform X1 [K00850; EC 2.7.1.11]
- PFKL (110203493): ATP-dependent 6-phosphofructokinase, liver type [K00850; EC 2.7.1.11]
- PFKP (110211229): ATP-dependent 6-phosphofructokinase, platelet type isoform X1 [K00850; EC 2.7.1.11]
- PIK3CD (110199476): phosphatidylinositol 4,5-bisphosphate 3-kinase catalytic subunit delta isoform [K00922; EC 2.7.1.153]
- PIK3CA (110204454): phosphatidylinositol 4,5-bisphosphate 3-kinase catalytic subunit alpha isoform [K00922; EC 2.7.1.153]
- PIK3CB (110208219): phosphatidylinositol 4,5-bisphosphate 3-kinase catalytic subunit beta isoform isoform X1 [K00922; EC 2.7.1.153]
- G6PC1 (110198480): glucose-6-phosphatase [K01084; EC 3.1.3.9]
- G6PC2 (110211478): glucose-6-phosphatase 2 [K01084; EC 3.1.3.9]
- G6PC3 (110215726): glucose-6-phosphatase 3 isoform X1 [K01084; EC 3.1.3.9]
- PFKFB3 (110193336): 6-phosphofructo-2-kinase/fructose-2, 6-bisphosphatase 3 isoform X1 [K01103; EC 2.7.1.105, 3.1.3.46]
- MLYCD (110212629): malonyl-CoA decarboxylase, mitochondrial [K01578; EC 4.1.1.9]
- PCK2 (110194580): phosphoenolpyruvate carboxykinase [GTP], mitochondrial [K01596; EC 4.1.1.32]
- 110204577: phosphoenolpyruvate carboxykinase (GTP) [K01596; EC 4.1.1.32]
- PCK1 (110205141): LOW QUALITY PROTEIN: phosphoenolpyruvate carboxykinase, cytosolic [GTP] [K01596; EC 4.1.1.32]
- ACACB (110222829): LOW QUALITY PROTEIN: acetyl-CoA carboxylase 2 [K01946; EC 6.4.1.2, 6.3.4.14, 2.1.3.15]
- PIK3R3 (110209293): phosphatidylinositol 3-kinase regulatory subunit gamma [K02649]
- PIK3R1 (110216530): phosphatidylinositol 3-kinase regulatory subunit alpha isoform X1 [K02649]
- PIK3R2 (110223395): phosphatidylinositol 3-kinase regulatory subunit beta [K02649]
- EEF2 (110197433): elongation factor 2 [K03234]
- PPP2R1B (110210692): serine/threonine-protein phosphatase 2A 65 kDa regulatory subunit A beta isoform [K03456]
- PPP2R1A (110219910): serine/threonine-protein phosphatase 2A 65 kDa regulatory subunit A alpha isoform [K03456]
- FBP1 (110197644): fructose-1,6-bisphosphatase 1 [K03841; EC 3.1.3.11]
- FBP2 (110197657): fructose-1,6-bisphosphatase isozyme 2 [K03841; EC 3.1.3.11]
- ADRA1A (110222629): alpha-1A adrenergic receptor isoform X1 [K04135]
- PPP2R2B (110192878): serine/threonine-protein phosphatase 2A 55 kDa regulatory subunit B beta isoform isoform X1 [K04354]
- PPP2R2D (110198683): serine/threonine-protein phosphatase 2A 55 kDa regulatory subunit B delta isoform isoform X1 [K04354]
- PPP2R2C (110212192): LOW QUALITY PROTEIN: protein phosphatase 2, regulatory subunit B, gamma [K04354]
- PPP2R2A (110222633): serine/threonine-protein phosphatase 2A 55 kDa regulatory subunit B alpha isoform isoform X1 [K04354]
- LOC110194908 (110194908): serine/threonine-protein phosphatase 2A catalytic subunit beta isoform-like isoform X1 [K04382; EC 3.1.3.16]
- PPP2CA (110211727): serine/threonine-protein phosphatase 2A catalytic subunit alpha isoform isoform X1 [K04382; EC 3.1.3.16]
- PPP2CB (110223036): serine/threonine-protein phosphatase 2A catalytic subunit beta isoform [K04382; EC 3.1.3.16]
- MAP3K7 (110192034): mitogen-activated protein kinase kinase kinase 7 isoform X1 [K04427; EC 2.7.11.25]
- AKT2 (110202713): RAC-beta serine/threonine-protein kinase [K04456; EC 2.7.11.1]
- AKT1 (110203042): LOW QUALITY PROTEIN: RAC-alpha serine/threonine-protein kinase [K04456; EC 2.7.11.1]
- AKT3 (110205475): RAC-gamma serine/threonine-protein kinase isoform X1 [K04456; EC 2.7.11.1]
- CCND1 (110197171): G1/S-specific cyclin-D1 [K04503]
- INS (110197190): insulin [K04526]
- INSR (110203364): insulin receptor isoform X1 [K04527; EC 2.7.10.1]
- RPS6KB2 (110195494): ribosomal protein S6 kinase beta-2 isoform X1 [K04688; EC 2.7.11.1]
- RPS6KB1 (110212045): ribosomal protein S6 kinase beta-1 isoform X1 [K04688; EC 2.7.11.1]
- CFTR (110200665): cystic fibrosis transmembrane conductance regulator isoform X1 [K05031; EC 5.6.1.6]
- LEPR (110212977): leptin receptor [K05062]
- IGF1R (110192705): insulin-like growth factor 1 receptor [K05087; EC 2.7.10.1]
- LEP (110219143): leptin [K05424]
- IGF1 (110205653): insulin-like growth factor I isoform X1 [K05459]
- CREB1 (110223284): cyclic AMP-responsive element-binding protein 1 isoform X1 [K05870]
- CD36 (110206956): platelet glycoprotein 4 [K06259]
- PDPK1 (110221981): 3-phosphoinositide-dependent protein kinase 1 isoform X1 [K06276; EC 2.7.11.1]
- CCNA1 (110195227): LOW QUALITY PROTEIN: cyclin-A1 [K06627]
- 110220000: LOW QUALITY PROTEIN: cyclin-A2-like [K06627]
- CCNA2 (110222963): cyclin-A2 [K06627]
- IRS4 (110194742): insulin receptor substrate 2 [K07187]
- IRS2 (110196696): insulin receptor substrate 2 [K07187]
- LIPE (110219706): hormone-sensitive lipase [K07188; EC 3.1.1.79]
- SLC2A4 (110194311): solute carrier family 2, facilitated glucose transporter member 4 isoform X1 [K07191]
- SREBF1 (110194787): LOW QUALITY PROTEIN: sterol regulatory element-binding protein 1 [K07197]
- PRKAA2 (110201331): 5'-AMP-activated protein kinase catalytic subunit alpha-2 isoform X1 [K07198; EC 2.7.11.31]
- PRKAA1 (110215066): 5'-AMP-activated protein kinase catalytic subunit alpha-1 [K07198; EC 2.7.11.31]
- PRKAB2 (110219773): 5'-AMP-activated protein kinase, regulatory beta subunit [K07199]
- PRKAB1 (110222786): 5'-AMP-activated protein kinase, regulatory beta subunit [K07199]
- PRKAG1 (110194046): 5'-AMP-activated protein kinase, regulatory gamma subunit [K07200]
- PRKAG3 (110219430): 5'-AMP-activated protein kinase, regulatory gamma subunit [K07200]
- PRKAG2 (110223904): 5'-AMP-activated protein kinase, regulatory gamma subunit [K07200]
- FOXO1 (110196617): forkhead box protein O1 [K07201]
- PPARGC1A (110212474): alpha peroxisome proliferator-activated receptor gamma coactivator 1-alpha [K07202]
- MTOR (110199207): LOW QUALITY PROTEIN: serine/threonine-protein kinase mTOR [K07203; EC 2.7.11.1]
- RPTOR (110218186): regulatory-associated protein of mTOR isoform X1 [K07204]
- EIF4EBP1 (110207589): eukaryotic translation initiation factor 4E-binding protein 1 [K07205]
- TSC1 (110198888): hamartin [K07206]
- TSC2 (110221953): LOW QUALITY PROTEIN: tuberin [K07207]
- RHEB (110201965): GTP-binding protein Rheb [K07208]
- HNF4A (110206603): hepatocyte nuclear factor 4-alpha isoform X1 [K07292]
- ADIPOQ (110221313): adiponectin [K07296]
- ADIPOR2 (110218741): adiponectin receptor [K07297]
- ADIPOR1 (110219592): adiponectin receptor [K07297]
- STK11 (110223520): serine/threonine-protein kinase STK11 isoform X1 [K07298; EC 2.7.11.1]
- CAMKK2 (110196822): calcium/calmodulin-dependent protein kinase kinase 2 [K07359; EC 2.7.11.17]
- RAB2A (110221352): ras-related protein Rab-2A [K07877]
- RAB14 (110211343): ras-related protein Rab-14 [K07881]
- RAB8A (110196121): ras-related protein Rab-8A [K07901]
- RAB10 (110206512): ras-related protein Rab-10 [K07903]
- RAB11B (110202134): ras-related protein Rab-11B isoform X1 [K07905]
- STRADA (110215778): STE20-related kinase adapter protein alpha [K08271]
- CAB39 (110198020): calcium binding protein 39 [K08272]
- CAB39L (110213412): calcium binding protein 39 [K08272]
- EEF2K (110193480): elongation factor 2 kinase [K08292; EC 2.7.11.20]
- PPARG (110204887): peroxisome proliferator-activated receptor gamma isoform X1 [K08530]
- CPT1A (110195445): carnitine O-palmitoyltransferase 1, liver isoform [K08765; EC 2.3.1.21]
- CREB5 (110213063): cyclic AMP-responsive element-binding protein 5 isoform X1 [K09047]
- CREB3L3 (110197489): cyclic AMP-responsive element-binding protein 3-like protein 3 isoform X1 [K09048]
- CREB3 (110201451): cyclic AMP-responsive element-binding protein 3 isoform X1 [K09048]
- CREB3L4 (110211994): cyclic AMP-responsive element-binding protein 3-like protein 4 isoform X1 [K09048]
- CREB3L2 (110216252): cyclic AMP-responsive element-binding protein 3-like protein 2 isoform X1 [K09048]
- CREB3L1 (110224036): cyclic AMP-responsive element-binding protein 3-like protein 1 [K09048]
- FOXO3 (110222927): forkhead box protein O3 [K09408]
- ACACA (110212016): acetyl-CoA carboxylase 1 isoform X1 [K11262; EC 6.4.1.2, 6.3.4.14, 2.1.3.15]
- SIRT1 (110216385): LOW QUALITY PROTEIN: NAD-dependent protein deacetylase sirtuin-1 [K11411; EC 2.3.1.286]
- PPP2R3A (110208200): LOW QUALITY PROTEIN: serine/threonine-protein phosphatase 2A regulatory subunit B'' subunit alpha [K11583]
- PPP2R3C (110211797): serine/threonine-protein phosphatase 2A regulatory subunit B'' subunit gamma isoform X1 [K11583]
- PPP2R3B (110212739): serine/threonine-protein phosphatase 2A regulatory subunit B'' subunit beta isoform X1 [K11583]
- PPP2R5B (110195321): serine/threonine-protein phosphatase 2A 56 kDa regulatory subunit beta isoform [K11584]
- PPP2R5C (110197331): serine/threonine-protein phosphatase 2A 56 kDa regulatory subunit gamma isoform isoform X1 [K11584]
- PPP2R5D (110201274): serine/threonine-protein phosphatase 2A 56 kDa regulatory subunit delta isoform [K11584]
- PPP2R5E (110208451): serine/threonine-protein phosphatase 2A 56 kDa regulatory subunit epsilon isoform isoform X1 [K11584]
- PPP2R5A (110222677): serine/threonine-protein phosphatase 2A 56 kDa regulatory subunit alpha isoform [K11584]
- ELAVL1 (110202109): ELAV-like protein 1 [K13088]
- IRS1 (110200253): insulin receptor substrate 1 [K16172]
- AKT1S1 (110219791): proline-rich AKT1 substrate 1 [K16184]
- CRTC2 (110211993): CREB-regulated transcription coactivator 2 isoform X1 [K16333]
- STRADB (110197055): STE20-related kinase adapter protein beta [K17532]
- TBC1D1 (110212072): TBC1 domain family member 1 [K18341]
- PFKFB1 (110202693): 6-phosphofructo-2-kinase/fructose-2, 6-bisphosphatase 1 isoform X1 [K19028; EC 2.7.1.105, 3.1.3.46]
- PFKFB2 (110219588): 6-phosphofructo-2-kinase/fructose-2, 6-bisphosphatase 2 isoform X1 [K19029; EC 2.7.1.105, 3.1.3.46]
- PFKFB4 (110216953): 6-phosphofructo-2-kinase/fructose-2, 6-bisphosphatase 4 isoform X1 [K19030; EC 2.7.1.105, 3.1.3.46]
- CPT1B (110205905): carnitine O-palmitoyltransferase 1, muscle isoform isoform X1 [K19523; EC 2.3.1.21]
- CPT1C (110219957): carnitine O-palmitoyltransferase 1, brain isoform isoform X1 [K19524; EC 2.3.1.21]
- ULK1 (110220320): serine/threonine-protein kinase ULK1 [K21357; EC 2.7.11.1]
- CIDEA (110207790): cell death activator CIDE-A [K25893]

Name of this pathway: AMPK signaling pathway - Phascolarctos cinereus (koala)
KEGG pathway pcw04152
Class: Environmental Information Processing > Signal transduction

AMP-activated protein kinase (AMPK) is a serine threonine kinase that is highly conserved through evolution. AMPK system acts as a sensor of cellular energy status. It is activated by increases in the cellular AMP:ATP ratio caused by metabolic stresses that either interfere with ATP production (eg, deprivation for glucose or oxygen) or that accelerate ATP consumption (eg, muscle contraction). Several upstream kinases, including liver kinase B1 (LKB1), calcium/calmodulin kinase kinase-beta (CaMKK beta), and TGF-beta-activated kinase-1 (TAK-1), can activate AMPK by phosphorylating a threonine residue on its catalytic alpha-subunit. Once activated, AMPK leads to a concomitant inhibition of energy-consuming biosynthetic pathways, such as protein, fatty acid and glycogen synthesis, and activation of ATP-producing catabolic pathways, such as fatty acid oxidation and glycolysis.
